Hexose metabolism in Gillisia hiemivivida

Class: Carbohydrate metabolism. Proteins placed by automatic annotation (unreviewed entries).

Member: aldose 1-epimerase (EC 5.1.3.3). Genes: ES724_05850 (A0A5C6ZWY0)
  alpha-D-glucose = beta-D-glucose [RHEA:10264]
